Organism: Desulfoscipio geothermicus DSM 3669. Proteins placed by automatic annotation (unreviewed entries).

Member: thymidylate synthase (FAD) (EC 2.1.1.148). Genes: thyX (SAMN05660706_11880, A0A1I6DVH7)
  dUMP + (6R)-5,10-methylene-5,6,7,8-tetrahydrofolate + NADPH + H(+) = dTMP + (6S)-5,6,7,8-tetrahydrofolate + NADP(+) [RHEA:29043]

Pathway: dTTP biosynthesis (pyrimidine metabolism) in Desulfoscipio geothermicus DSM 3669.
